MapMan bin: Phytohormone action > abscisic acid > perception and signalling
Species: Dioscorea dumetorum
Database: MapMan bin assignment (PLAZA 5.0)
Identifier: 11.1.2
Parent bin: Phytohormone action > abscisic acid
Child terms with annotated genes: Phytohormone action > abscisic acid > perception and signalling > receptor activities (21); Phytohormone action > abscisic acid > perception and signalling > signal transducer (AIP2) (1); Phytohormone action > abscisic acid > perception and signalling > signal transducer (RHA2) (3); Phytohormone action > abscisic acid > perception and signalling > signal transducer (KEG) (1); Phytohormone action > abscisic acid > perception and signalling > signal transducer (SDIR1) (5); Phytohormone action > abscisic acid > perception and signalling > perception modulator (ABAR) (2); Phytohormone action > abscisic acid > perception and signalling > perception modulator (SOAR) (3)

Phytohormone action > abscisic acid > perception and signalling > receptor activities (21):
DDU022G0036, DDU059G0182, DDU102G0204, DDU110G0014, DDU256G0111, DDU313G0003, DDU314G0086, DDU314G0326, DDU359G0005, DDU509G0320, DDU512G0080, DDU556G0034, DDU556G0321, DDU612G0048, DDU613G0472, DDU613G0681, DDU613G0696, DDU787G0014, DDU796G0003, DDU879G0191, DDU879G0340

Phytohormone action > abscisic acid > perception and signalling > signal transducer (AIP2) (1):
DDU440G0127

Phytohormone action > abscisic acid > perception and signalling > signal transducer (RHA2) (3):
- DDU721G0093
- DDU613G0675
- DDU029G0137

Phytohormone action > abscisic acid > perception and signalling > signal transducer (KEG) (1):
DDU524G0460

Phytohormone action > abscisic acid > perception and signalling > signal transducer (SDIR1) (5):
DDU879G0199 DDU188G0014 DDU377G0014 DDU256G0452 DDU059G0205

Phytohormone action > abscisic acid > perception and signalling > perception modulator (ABAR) (2):
- DDU256G0360
- DDU009G0084

Phytohormone action > abscisic acid > perception and signalling > perception modulator (SOAR) (3):
- DDU230G0007
- DDU229G0005
- DDU314G0308
